L-homocysteine biosynthesis in Nonomuraea mesophila

Class: Amino-acid biosynthesis. Proteins placed by automatic annotation (unreviewed entries).

Sub-pathway: L-homocysteine from S-adenosyl-L-homocysteine
Step 1 of 1: adenosylhomocysteinase (EC 3.13.2.1). Genes: ahcY (E1295_31515, A0A4R5EZL4), ahcY (E1295_31510, A0A4R5EZQ7)
  S-adenosyl-L-homocysteine + H2O = L-homocysteine + adenosine [RHEA:21708]
